Vitamins and Cofactor Biosynthesis in Ferrimonas futtsuensis DSM 18154
Subsystem of EMBL GEMs Ferrimonas futtsuensis DSM 18154, a genome-scale metabolic model of Ferrimonas futtsuensis DSM 18154. It holds 3 reactions and 3 genes.
The model file names no subsystems; reactions are grouped by the subsystem or pathway that their identifiers have in BiGG, VMH, KEGG or MetaCyc, so a group may be only a fragment of its pathway.

1. Acyl Carrier Protein Synthase (ACPS), EC 3.6.1.-
   CoA + H2O → 2 H+ + Pantetheine 4'-phosphate + Adenosine 3',5'-bisphosphate  (cytosol)
   Genes: WP_084643789.1

2. Oxygen Independent coproporphyrinogen-III oxidase (CPPPGOAN2)
   2 S-Adenosyl-L-methionine + Coproporphyrinogen III + 2 NADPH + 2 Ferredoxin (oxidized form 4:2) → 2 CO2 + 2 5'-Deoxyadenosine + 2 H+ + 2 L-Methionine + 2 NADP+ + Protoporphyrinogen IX + 2 Ferredoxin (reduced form 4:2)  (cytosol)
   Genes: WP_028110969.1

3. Protoporphyrinogen oxidase (anaerobic, menaquinone) (PPPGO2)
   3 Menaquinone 8 + Protoporphyrinogen IX → 3 Menaquinol 8 + Protoporphyrin  (cytosol)
   Genes: WP_028110342.1